Complement cascade

Organism: Xenopus tropicalis
Source: Reactome R-XTR-166658; GO: complement activation (GO:0006956)

Inferred computationally, by protein orthology, from the curated human pathway; names of forms and residue numbers follow that pathway's proteins.

Part of: Innate Immune System
Sub-pathways:
- Activation of C3 and C5
- Terminal pathway of complement
- Initial triggering of complement
- Regulation of Complement cascade

References, PMID: 20044478, 18579773, 21915248, 14698228, 19864605, 16760575, 11955431, 18197169, 16893063, 20720586, 11067883, 20870944, 20654625, 22523386, 2522131, 6696726, 11213801, 15476920, 6238120, 17699521, 19302245, 20153254, 9144462, 16087667, 3052276, 12914757, 15308738, 21811895, 21205667, 17635812, 11298836, 11044372, 12055245, 9858517, 11706063, 21317894, 9038723, 16751103, 9378965, 20467445, 11207277, 19799115, 11560994, 17353285

Genes (sub-pathways included) (35): 10168, 10404, 11345, 11986, 12790, 12857, 12900, 13826, 6884, 8711, 9218, A0A6I8QNS2, LOC100170611, LOC100491968, LOC594984, MGC107780, c2, c3ar1, c4a, c5ar1, c6.2, c7, cfb, cfd, cfi, clu, cpb2, cpn1, dcn, f13b, lrrc38, masp1, masp2, svep1l, vtn